Protoheme biosynthesis in Hyaloscypha variabilis F

Class: Porphyrin-containing compound metabolism. Proteins placed by automatic annotation (unreviewed entries).

Sub-pathway: protoheme from protoporphyrin-IX
Step 1 of 1: protoporphyrin ferrochelatase (EC 4.98.1.1). Genes: L207DRAFT_398859 (A0A2J6S7C3)
  heme b + 2 H(+) = protoporphyrin IX + Fe(2+) [RHEA:22584]
